Heme O biosynthesis in Halostagnicola kamekurae

Class: Porphyrin-containing compound metabolism. Proteins placed by automatic annotation (unreviewed entries).

Sub-pathway: heme O from protoheme
Step 1 of 1: heme o synthase (EC 2.5.1.141). Genes: ctaB (SAMN04488556_2459, A0A1I6S6W2)
  heme b + (2E,6E)-farnesyl diphosphate + H2O = Fe(II)-heme o + diphosphate [RHEA:28070]
